GDP-alpha-D-mannose biosynthesis in Venturia inaequalis

Class: Nucleotide-sugar biosynthesis. Proteins placed by automatic annotation (unreviewed entries).

Sub-pathway: alpha-D-mannose 1-phosphate from D-fructose 6-phosphate
Step 1 of 2: mannose-6-phosphate isomerase (EC 5.3.1.8). Genes: EG327_003382 (A0A8H3VJZ6), EG327_002795 (A0A8H3VVY3)
  D-mannose 6-phosphate = D-fructose 6-phosphate [RHEA:12356]
Step 2 of 2: phosphomannomutase (EC 5.4.2.8). Genes: EG327_000659 (A0A8H3YX16)
  alpha-D-mannose 1-phosphate = D-mannose 6-phosphate [RHEA:11140]

Sub-pathway: GDP-alpha-D-mannose from alpha-D-mannose 1-phosphate (GTP route)
Step 1 of 1: mannose-1-phosphate guanylyltransferase (EC 2.7.7.13). Genes: EG327_009862 (A0A8H3UKY0)
  alpha-D-mannose 1-phosphate + GTP + H(+) = GDP-alpha-D-mannose + diphosphate [RHEA:15229]
